Organism: Phellinidium pouzarii. Proteins placed by automatic annotation (unreviewed entries).

Sub-pathway: sirohydrochlorin from precorrin-2
Step 1 of 1: precorrin-2 dehydrogenase (EC 1.3.1.76). Genes: EW145_g1439 (A0A4S4LEH3)
  precorrin-2 + NAD(+) = sirohydrochlorin + NADH + 2 H(+) [RHEA:15613]

Pathway: siroheme biosynthesis (porphyrin-containing compound metabolism) in Phellinidium pouzarii.
